L-arginine biosynthesis in Ruminobacter amylophilus

Class: Amino-acid biosynthesis. Proteins placed by automatic annotation (unreviewed entries).

Sub-pathway: N(2)-acetyl-L-ornithine from L-glutamate
Step 1 of 4: amino-acid N-acetyltransferase (EC 2.3.1.1). Genes: argA (SAMN02910344_01765, A0A662ZJ14)
  L-glutamate + acetyl-CoA = N-acetyl-L-glutamate + CoA + H(+) [RHEA:24292]
Step 2 of 4: acetylglutamate kinase (EC 2.7.2.8). Genes: argB (SAMN02910344_00481, A0A662ZG25)
  N-acetyl-L-glutamate + ATP = N-acetyl-L-glutamyl 5-phosphate + ADP [RHEA:14629]
Step 3 of 4: N-acetyl-gamma-glutamyl-phosphate reductase (EC 1.2.1.38). Genes: argC (SAMN02910344_00482, A0A662ZGN4)
  N-acetyl-L-glutamate 5-semialdehyde + phosphate + NADP(+) = N-acetyl-L-glutamyl 5-phosphate + NADPH + H(+) [RHEA:21588]
Step 4 of 4: acetylornithine transaminase (EC 2.6.1.11). Genes: argD (SAMN02910344_00682, A0A662ZFN4)
  N(2)-acetyl-L-ornithine + 2-oxoglutarate = N-acetyl-L-glutamate 5-semialdehyde + L-glutamate [RHEA:18049]

Sub-pathway: carbamoyl phosphate from bicarbonate
Step 1 of 1: carbamoyl-phosphate synthase (glutamine-hydrolyzing) (EC 6.3.5.5). Genes: carA (SAMN02910344_00286, A0A662ZG90)
  hydrogencarbonate + L-glutamine + 2 ATP + H2O = carbamoyl phosphate + L-glutamate + 2 ADP + phosphate + 2 H(+) [RHEA:18633]
  L-glutamine + H2O = L-glutamate + NH4(+) [RHEA:15889]
Step 1 of 1: carbamoyl-phosphate synthase (glutamine-hydrolyzing) (EC 6.3.5.5); carbamoyl-phosphate synthase (ammonia) (EC 6.3.4.16). Genes: carB (SAMN02910344_00287, A0A662ZEG3)
  hydrogencarbonate + L-glutamine + 2 ATP + H2O = carbamoyl phosphate + L-glutamate + 2 ADP + phosphate + 2 H(+) [RHEA:18633]
  hydrogencarbonate + NH4(+) + 2 ATP = carbamoyl phosphate + 2 ADP + phosphate + 2 H(+) [RHEA:18029]

Sub-pathway: L-arginine from L-ornithine and carbamoyl phosphate
Step 2 of 3: argininosuccinate synthase (EC 6.3.4.5). Genes: argG (SAMN02910344_00479, A0A662ZGR7)
  L-citrulline + L-aspartate + ATP = 2-(N(omega)-L-arginino)succinate + AMP + diphosphate + H(+) [RHEA:10932]
Step 3 of 3: argininosuccinate lyase (EC 4.3.2.1). Genes: argH (SAMN02910344_00478, A0A662ZF10)
  2-(N(omega)-L-arginino)succinate = fumarate + L-arginine [RHEA:24020]

Not placed at a step:
Other members. Genes: argR (SAMN02910344_01172, A0A662ZH23)
